Organism: Chlorobaculum tepidum TLS. Proteins placed by automatic annotation (unreviewed entries).

Sub-pathway: L-serine from 3-phospho-D-glycerate
Step 3 of 3: phosphoserine phosphatase (EC 3.1.3.3). Genes: serB (CT0173, Q8KFZ7)
  O-phospho-L-serine + H2O = L-serine + phosphate [RHEA:21208]
  O-phospho-D-serine + H2O = D-serine + phosphate [RHEA:24873]

Pathway: L-serine biosynthesis (amino-acid biosynthesis) in Chlorobaculum tepidum TLS.
